Target: Mrpl3
Organism: Mus musculus (translated from human by orthology)
Evidence: text mining, prediction, high-throughput screens or automatic expansion of pathway diagrams; not curated as such by hand
Identifier: Q99N95
Protein name: Large ribosomal subunit protein uL3m

Text-mined or predicted regulation:
1. Transcription factors without a cited paper, each regulates transcription of Mrpl3: Cebpa [JASPAR, PAZAR, DoRothEA confidence C]; E2f1, E2f2, Myb [RegNetwork, TRED, DoRothEA confidence D]; E2f4, Foxa1, Spi1, Stat1, Tfap2c [PAZAR, DoRothEA confidence D]; Ets1 [HOCOMOCO, JASPAR, PAZAR, DoRothEA confidence C]; Gabpa, Myc [ENCODE-proximal]